Alpha-ribazole biosynthesis in Acinetobacter kyonggiensis

Class: Nucleoside biosynthesis. Proteins placed by automatic annotation (unreviewed entries).

Sub-pathway: alpha-ribazole from 5,6-dimethylbenzimidazole
Step 1 of 2: nicotinate-nucleotide--dimethylbenzimidazole phosphoribosyltransferase (EC 2.4.2.21). Genes: cobT (SAMN05421643_12332, A0A1H3M4T9)
  5,6-dimethylbenzimidazole + nicotinate beta-D-ribonucleotide = alpha-ribazole 5'-phosphate + nicotinate + H(+) [RHEA:11196]
